Tetrahydrofolate biosynthesis in Pseudonocardia thermophila

Class: Cofactor biosynthesis. Proteins placed by automatic annotation (unreviewed entries).

Sub-pathway: 2-amino-4-hydroxy-6-hydroxymethyl-7,8-dihydropteridine diphosphate from 7,8-dihydroneopterin triphosphate
Step 3 of 4: dihydroneopterin aldolase (EC 4.1.2.25). Genes: SAMN05443637_110152 (A0A1M6ULA7)
  7,8-dihydroneopterin = 6-hydroxymethyl-7,8-dihydropterin + glycolaldehyde [RHEA:10540]
Step 4 of 4: 2-amino-4-hydroxy-6-hydroxymethyldihydropteridine diphosphokinase (EC 2.7.6.3). Genes: SAMN05443637_110153 (A0A1M6ULG4)
  6-hydroxymethyl-7,8-dihydropterin + ATP = (7,8-dihydropterin-6-yl)methyl diphosphate + AMP + H(+) [RHEA:11412]

Sub-pathway: 7,8-dihydrofolate from 2-amino-4-hydroxy-6-hydroxymethyl-7,8-dihydropteridine diphosphate and 4-aminobenzoate
Step 1 of 2: dihydropteroate synthase (EC 2.5.1.15). Genes: SAMN05443637_110151 (A0A1M6UL58)
  (7,8-dihydropterin-6-yl)methyl diphosphate + 4-aminobenzoate = 7,8-dihydropteroate + diphosphate [RHEA:19949]

Sub-pathway: 5,6,7,8-tetrahydrofolate from 7,8-dihydrofolate
Step 1 of 1: dihydrofolate reductase (EC 1.5.1.3). Genes: SAMN05443637_10950 (A0A1M6TZW1)
  (6S)-5,6,7,8-tetrahydrofolate + NADP(+) = 7,8-dihydrofolate + NADPH + H(+) [RHEA:15009]

Not placed at a step:
Other members. Genes: SAMN05443637_114132 (A0A1M6WF17)
